Organism: Flavobacterium album. Proteins placed by automatic annotation (unreviewed entries).

Sub-pathway: 3-deoxy-D-manno-octulosonate from D-ribulose 5-phosphate
Step 2 of 3: 3-deoxy-8-phosphooctulonate synthase (EC 2.5.1.55). Genes: HYN59_15685 (A0A2S1R1A7)
  D-arabinose 5-phosphate + phosphoenolpyruvate + H2O = 3-deoxy-alpha-D-manno-2-octulosonate-8-phosphate + phosphate [RHEA:14053]

Pathway: 3-deoxy-D-manno-octulosonate biosynthesis (carbohydrate biosynthesis) in Flavobacterium album.
